A KEGG organism pathway
Organism: Mauremys reevesii (Reeves's turtle) (Eukaryotes > Animals > Reptiles > Testudines)
The steps and any description are KEGG's general ones. This genome's genes are matched to them by orthology.

Reaction sequence 1
Step 1: Tetrahydrofolate <=> 5,10-Methylenetetrahydrofolate. 5,10-Methylenetetrahydrofolate + Glycine + H2O <=> Tetrahydrofolate + L-Serine (R00945, EC 2.1.2.1). Catalysed by glycine hydroxymethyltransferase: SHMT1 (120373260), SHMT2 (120390807).
Step 2: 5,10-Methylenetetrahydrofolate <=> 5,10-Methenyltetrahydrofolate. 5,10-Methylenetetrahydrofolate + NADP+ <=> 5,10-Methenyltetrahydrofolate + NADPH (R01220, EC 1.5.1.5). Catalysed by methylenetetrahydrofolate dehydrogenase (NADP+) / methenyltetrahydrofolate cyclohydrolase / formyltetrahydrofolate synthetase: MTHFD1 (120403518). Alternatively: 5,10-Methylenetetrahydrofolate + NAD+ <=> 5,10-Methenyltetrahydrofolate + NADH (R01218, EC 1.5.1.15). Catalysed by methylenetetrahydrofolate dehydrogenase(NAD+) / 5,10-methenyltetrahydrofolate cyclohydrolase: MTHFD2 (120397401), MTHFD2L (120405569).
Step 3: 5,10-Methenyltetrahydrofolate <=> 10-Formyltetrahydrofolate. 5,10-Methenyltetrahydrofolate + H2O <=> 10-Formyltetrahydrofolate + H+ (R01655, EC 3.5.4.9). Catalysed by methylenetetrahydrofolate dehydrogenase (NADP+) / methenyltetrahydrofolate cyclohydrolase / formyltetrahydrofolate synthetase: MTHFD1; methylenetetrahydrofolate dehydrogenase(NAD+) / 5,10-methenyltetrahydrofolate cyclohydrolase: MTHFD2, MTHFD2L.
Step 4: 10-Formyltetrahydrofolate <=> Tetrahydrofolate. Tetrahydrofolate + Formate + ATP <=> ADP + Orthophosphate + 10-Formyltetrahydrofolate (R00943, EC 6.3.4.3). Catalysed by methylenetetrahydrofolate dehydrogenase (NADP+) / methenyltetrahydrofolate cyclohydrolase / formyltetrahydrofolate synthetase: MTHFD1; monofunctional C1-tetrahydrofolate synthase, mitochondrial: MTHFD1L (120400820).

Reaction sequence 2
Step 1: L-Methionine => S-Adenosyl-L-methionine. Orthophosphate + Diphosphate + S-Adenosyl-L-methionine <=> ATP + L-Methionine + H2O (R00177, EC 2.5.1.6). Catalysed by S-adenosylmethionine synthetase: MAT2B (120370862), MAT2A (120398452), MAT1A (120409605).
Step 2: S-Adenosyl-L-methionine => S-Adenosyl-L-homocysteine. S-Adenosyl-L-methionine + DNA cytosine <=> S-Adenosyl-L-homocysteine + 5-Methylcytosine in DNA (R04858, EC 2.1.1.37). Catalysed by DNA (cytosine-5)-methyltransferase 1: DNMT1 (120390942); DNA (cytosine-5)-methyltransferase 3: DNMT3A (120400134).
Step 3: S-Adenosyl-L-homocysteine => L-Homocysteine. S-Adenosyl-L-homocysteine + H2O <=> Adenosine + L-Homocysteine (R00192, EC 3.13.2.1). Catalysed by adenosylhomocysteinase: AHCY (120381095), 120385943, AHCYL2 (120395472), AHCYL1 (120404581).
Step 4: L-Serine + L-Homocysteine => L-Cystathionine. L-Serine + L-Homocysteine <=> L-Cystathionine + H2O (R01290, EC 4.2.1.22). Catalysed by cystathionine beta-synthase: LOC120388810 (120388810), LOC120405958 (120405958).

Reaction sequence 3
Step 1: Choline => Betaine aldehyde. Choline + Acceptor <=> Betaine aldehyde + Reduced acceptor (R01025, EC 1.1.99.1). Catalysed by choline dehydrogenase: CHDH (120409126).
Step 2: Betaine aldehyde => Betaine. Betaine aldehyde + NAD+ + H2O <=> Betaine + NADH + 2 H+ (R02565, EC 1.2.1.8). Catalysed by aldehyde dehydrogenase family 7 member A1: ALDH7A1 (120408242). Alternatively: Betaine aldehyde + NADP+ + H2O <=> Betaine + NADPH + 2 H+ (R02566, EC 1.2.1.8). Catalysed by aldehyde dehydrogenase family 7 member A1: ALDH7A1.

Reaction sequence 4
Step 1: Betaine => N,N-Dimethylglycine. Betaine + L-Homocysteine <=> N,N-Dimethylglycine + L-Methionine (R02821, EC 2.1.1.5). Catalysed by betaine-homocysteine S-methyltransferase: LOC120408209 (120408209).
Step 2: N,N-Dimethylglycine => Sarcosine. N,N-Dimethylglycine + Tetrahydrofolate + Electron-transferring flavoprotein <=> Sarcosine + 5,10-Methylenetetrahydrofolate + Reduced electron-transferring flavoprotein (R01565, EC 1.5.8.4). Catalysed by dimethylglycine dehydrogenase: DMGDH (120408207).
Step 3: Sarcosine => Glycine. Sarcosine + Tetrahydrofolate + Electron-transferring flavoprotein <=> Glycine + 5,10-Methylenetetrahydrofolate + Reduced electron-transferring flavoprotein (R00611, EC 1.5.8.3). Catalysed by sarcosine dehydrogenase: SARDH (120386569).

Further reactions
- L-Cystathionine => L-Cysteine. L-Cystathionine + H2O <=> L-Cysteine + Ammonia + 2-Oxobutanoate (R01001, EC 4.4.1.1). Catalysed by cystathionine gamma-lyase: CTH (120370486).
- 5-Methyltetrahydrofolate <=> Tetrahydrofolate. 5-Methyltetrahydrofolate + L-Homocysteine <=> Tetrahydrofolate + L-Methionine (R00946, EC 2.1.1.13). Catalysed by 5-methyltetrahydrofolate--homocysteine methyltransferase: MTR (120401372).
- Tetrahydrofolate <=> 5,10-Methylenetetrahydrofolate. [Protein]-S8-aminomethyldihydrolipoyllysine + Tetrahydrofolate <=> Dihydrolipoylprotein + 5,10-Methylenetetrahydrofolate + Ammonia (R04125, EC 2.1.2.10). Catalysed by glycine cleavage system T protein (aminomethyltransferase): AMT (120368808).
- 5,10-Methylenetetrahydrofolate => 5-Methyltetrahydrofolate. 5-Methyltetrahydrofolate + NADP+ <=> 5,10-Methylenetetrahydrofolate + NADPH + H+ (R01224, EC 1.5.1.53). Catalysed by methylenetetrahydrofolate reductase (NADPH): MTHFR (120387999).
- 5,10-Methylenetetrahydrofolate <=> Dihydrofolate. dUMP + 5,10-Methylenetetrahydrofolate <=> Dihydrofolate + dTMP (R02101, EC 2.1.1.45). Catalysed by thymidylate synthase: TYMS (120397832).
- Dihydrofolate <=> Tetrahydrofolate. Tetrahydrofolate + NAD+ <=> Dihydrofolate + NADH + H+ (R00936, EC 1.5.1.3). Catalysed by dihydrofolate reductase: DHFR (120408331).
- Dihydrofolate <=> Tetrahydrofolate. Tetrahydrofolate + NADP+ <=> Dihydrofolate + NADPH + H+ (R00939, EC 1.5.1.3). Catalysed by dihydrofolate reductase: DHFR.
- 5,10-Methenyltetrahydrofolate => Folinic acid. Folinic acid <=> 5,10-Methenyltetrahydrofolate + H2O (R02300, EC 2.1.2.10). Catalysed by glycine cleavage system T protein (aminomethyltransferase): AMT.
- Folinic acid => 5,10-Methenyltetrahydrofolate. ATP + Folinic acid + H+ <=> ADP + Orthophosphate + 5,10-Methenyltetrahydrofolate (R02301, EC 6.3.3.2). Catalysed by 5-formyltetrahydrofolate cyclo-ligase: MTHFS (120374066).
- 5,10-Methenyltetrahydrofolate <=> 5-Formiminotetrahydrofolate. 5-Formiminotetrahydrofolate + H+ <=> 5,10-Methenyltetrahydrofolate + Ammonia (R02302, EC 4.3.1.4). Catalysed by glutamate formiminotransferase / formiminotetrahydrofolate cyclodeaminase: FTCD (120375008).
- 5-Formiminotetrahydrofolate <=> Tetrahydrofolate. 5-Formiminotetrahydrofolate + L-Glutamate <=> Tetrahydrofolate + N-Formimino-L-glutamate (R02287, EC 2.1.2.5). Catalysed by glutamate formiminotransferase / formiminotetrahydrofolate cyclodeaminase: FTCD.
- 5,10-Methenyltetrahydrofolate => Tetrahydrofolate. 5'-Phosphoribosylglycinamide + 5,10-Methenyltetrahydrofolate + H2O <=> 5'-Phosphoribosyl-N-formylglycinamide + Tetrahydrofolate (R04326, EC 2.1.2.2). Catalysed by phosphoribosylamine--glycine ligase / phosphoribosylglycinamide formyltransferase / phosphoribosylformylglycinamidine cyclo-ligase: GART (120371872), LOC120388475 (120388475).
- Folinic acid => Tetrahydrofolate. Folinic acid + L-Glutamate <=> Tetrahydrofolate + N-Formyl-L-glutamate (R03189, EC 2.1.2.5). Catalysed by glutamate formiminotransferase / formiminotetrahydrofolate cyclodeaminase: FTCD.
- 10-Formyltetrahydrofolate => Tetrahydrofolate. 10-Formyltetrahydrofolate + NADP+ + H2O <=> Tetrahydrofolate + CO2 + NADPH + H+ (R00941, EC 1.5.1.6). Catalysed by formyltetrahydrofolate dehydrogenase: ALDH1L2 (120370291).
- 10-Formyltetrahydrofolate <=> Tetrahydrofolate. 10-Formyltetrahydrofolate + 5'-Phosphoribosylglycinamide <=> Tetrahydrofolate + 5'-Phosphoribosyl-N-formylglycinamide (R04325, EC 2.1.2.2). Catalysed by phosphoribosylamine--glycine ligase / phosphoribosylglycinamide formyltransferase / phosphoribosylformylglycinamidine cyclo-ligase: GART, LOC120388475.
- 10-Formyltetrahydrofolate <=> Tetrahydrofolate. 10-Formyltetrahydrofolate + 1-(5'-Phosphoribosyl)-5-amino-4-imidazolecarboxamide <=> Tetrahydrofolate + 1-(5'-Phosphoribosyl)-5-formamido-4-imidazolecarboxamide (R04560, EC 2.1.2.3). Catalysed by phosphoribosylaminoimidazolecarboxamide formyltransferase / IMP cyclohydrolase: ATIC (120374663).
- Glycine + S-Adenosyl-L-methionine => Sarcosine + S-Adenosyl-L-homocysteine. S-Adenosyl-L-methionine + Glycine <=> S-Adenosyl-L-homocysteine + Sarcosine (R00367, EC 2.1.1.20). Catalysed by glycine N-methyltransferase: GNMT (120400901).
- Folate => Tetrahydrofolate. Tetrahydrofolate + 2 NAD+ <=> Folate + 2 NADH + 2 H+ (R00937, EC 1.5.1.3). Catalysed by dihydrofolate reductase: DHFR.
- Folate => Tetrahydrofolate. Tetrahydrofolate + 2 NADP+ <=> Folate + 2 NADPH + 2 H+ (R00940, EC 1.5.1.3). Catalysed by dihydrofolate reductase: DHFR.
- Folate <=> Dihydrofolate. Dihydrofolate + NAD+ <=> Folate + NADH + H+ (R02235, EC 1.5.1.3). Catalysed by dihydrofolate reductase: DHFR.
- Folate <=> Dihydrofolate. Dihydrofolate + NADP+ <=> Folate + NADPH + H+ (R02236, EC 1.5.1.3). Catalysed by dihydrofolate reductase: DHFR.

Other genes on the map
- GLDC (120408426): glycine dehydrogenase (decarboxylating), mitochondrial [K00281; EC 1.4.4.2]
- DLD (120392045): dihydrolipoyl dehydrogenase, mitochondrial isoform X1 [K00382; EC 1.8.1.4]
- GCSH (120384260): glycine cleavage system H protein, mitochondrial [K02437]

Name of this pathway: One carbon pool by folate - Mauremys reevesii (Reeves's turtle)
KEGG pathway mrv00670
Class: Metabolism > Metabolism of cofactors and vitamins

Modules complete in this genome
- Methionine degradation (M00035)
- C1-unit interconversion, eukaryotes (M00141)
- Cysteine biosynthesis, homocysteine + serine => cysteine (M00338)
- Betaine biosynthesis, choline => betaine (M00555)
- Glycine cleavage system (M00621)
- Betaine metabolism, animals, betaine => glycine (M00974)
